Chorismate biosynthesis in Chlorobium ferrooxidans DSM 13031

Class: Metabolic intermediate biosynthesis. Proteins placed by automatic annotation (unreviewed entries).

Sub-pathway: chorismate from D-erythrose 4-phosphate and phosphoenolpyruvate
Step 1 of 7: 3-deoxy-7-phosphoheptulonate synthase (EC 2.5.1.54). Genes: CferDRAFT_0485 (Q0YQ76)
  D-erythrose 4-phosphate + phosphoenolpyruvate + H2O = 7-phospho-2-dehydro-3-deoxy-D-arabino-heptonate + phosphate [RHEA:14717]
Step 2 of 7: 3-dehydroquinate synthase (EC 4.2.3.4). Genes: aroB (CferDRAFT_0332, Q0YPZ9)
  7-phospho-2-dehydro-3-deoxy-D-arabino-heptonate = 3-dehydroquinate + phosphate [RHEA:21968]
Step 3 of 7: 3-dehydroquinate dehydratase (EC 4.2.1.10). Genes: aroQ (CferDRAFT_1364, Q0YT27)
  3-dehydroquinate = 3-dehydroshikimate + H2O [RHEA:21096]
Step 4 of 7: shikimate dehydrogenase (NADP(+)) (EC 1.1.1.25). Genes: aroE (CferDRAFT_1947, Q0YUU6)
  shikimate + NADP(+) = 3-dehydroshikimate + NADPH + H(+) [RHEA:17737]
Step 5 of 7: shikimate kinase (EC 2.7.1.71). Genes: aroK (CferDRAFT_0334, Q0YPZ8)
  shikimate + ATP = 3-phosphoshikimate + ADP + H(+) [RHEA:13121]
Step 6 of 7: 3-phosphoshikimate 1-carboxyvinyltransferase (EC 2.5.1.19). Genes: aroA (CferDRAFT_1035, Q0YRV1)
  3-phosphoshikimate + phosphoenolpyruvate = 5-O-(1-carboxyvinyl)-3-phosphoshikimate + phosphate [RHEA:21256]
Step 7 of 7: chorismate synthase (EC 4.2.3.5). Genes: aroC (CferDRAFT_0179, Q0YPI7)
  5-O-(1-carboxyvinyl)-3-phosphoshikimate = chorismate + phosphate [RHEA:21020]
